MapMan bin: Amino acid metabolism
Species: Chlamydomonas reinhardtii
Database: MapMan bin assignment (PLAZA 5.0)
Identifier: 4
Child terms with annotated genes: Amino acid metabolism > biosynthesis (93); Amino acid metabolism > degradation (31); Amino acid metabolism > amino acid racemization (2)

Amino acid metabolism > biosynthesis (93):
- CHLRE_17g723550v5 (inositol monophosphatase family protein)
- CHLRE_01g015000v5 (uncharacterized protein)
- CHLRE_03g146187v5 (uncharacterized protein)
- CHLRE_08g358580v5 (uncharacterized protein)
- CHLRE_06g308500v5 (uncharacterized protein)
- CHLRE_12g489700v5 (uncharacterized protein)
- CHLRE_09g394550v5 (uncharacterized protein)
- CHLRE_01g050100v5 (uncharacterized protein)
- CHLRE_01g053150v5 (uncharacterized protein)
- CHLRE_02g107300v5 (uncharacterized protein)
- CHLRE_06g284700v5 (uncharacterized protein)
- CHLRE_02g109550v5 (uncharacterized protein)
- CHLRE_06g261800v5 (uncharacterized protein)
- CHLRE_13g576650v5 (uncharacterized protein)
- CHLRE_02g144800v5 (uncharacterized protein)
- CHLRE_09g416050v5 (uncharacterized protein)
- CHLRE_03g155200v5 (uncharacterized protein)
- CHLRE_06g278163v5 (uncharacterized protein)
- CHLRE_10g451900v5 (uncharacterized protein)
- CHLRE_14g620300v5 (uncharacterized protein)
- CHLRE_03g206600v5 (uncharacterized protein)
- CHLRE_09g386758v5 (uncharacterized protein)
- CHLRE_02g082200v5 (uncharacterized protein)
- CHLRE_06g252650v5 (uncharacterized protein)
- CHLRE_02g082250v5 (uncharacterized protein)
- CHLRE_03g180750v5 (uncharacterized protein)
- CHLRE_09g389689v5 (uncharacterized protein)
- CHLRE_17g726750v5 (uncharacterized protein)
- CHLRE_17g747797v5 (uncharacterized protein)
- CHLRE_01g005150v5 (uncharacterized protein)
- CHLRE_02g081400v5 (uncharacterized protein)
- CHLRE_17g734200v5 (uncharacterized protein)
- CHLRE_03g146527v5 (uncharacterized protein)
- CHLRE_08g380201v5 (uncharacterized protein)
- CHLRE_10g436350v5 (uncharacterized protein)
- CHLRE_16g694850v5 (uncharacterized protein)
- CHLRE_16g669550v5 (uncharacterized protein)
- CHLRE_13g602350v5 (uncharacterized protein)
- CHLRE_12g507558v5 (uncharacterized protein)
- CHLRE_01g021251v5 (uncharacterized protein)
- CHLRE_02g147302v5 (uncharacterized protein)
- CHLRE_07g344600v5 (uncharacterized protein)
- CHLRE_03g154550v5 (uncharacterized protein)
- CHLRE_04g217955v5 (uncharacterized protein)
- CHLRE_08g368950v5 (uncharacterized protein)
- CHLRE_10g426152v5 (uncharacterized protein)
- CHLRE_16g669650v5 (uncharacterized protein)
- CHLRE_03g162550v5 (5'-methylthioadenosine nucleosidase)
- CHLRE_01g055453v5 (uncharacterized protein)
- CHLRE_06g306601v5 (uncharacterized protein)
- CHLRE_10g458500v5 (uncharacterized protein)
- CHLRE_16g664550v5 (uncharacterized protein)
- CHLRE_16g672385v5 (uncharacterized protein)
- CHLRE_10g429150v5 (uncharacterized protein)
- CHLRE_18g749447v5 (uncharacterized protein)
- CHLRE_11g474800v5 (uncharacterized protein)
- CHLRE_17g713850v5 (uncharacterized protein)
- CHLRE_12g542850v5 (uncharacterized protein)
- CHLRE_06g293950v5 (uncharacterized protein)
- CHLRE_16g656300v5 (uncharacterized protein)
- CHLRE_02g077350v5 (uncharacterized protein)
- CHLRE_10g421700v5 (uncharacterized protein)
- CHLRE_10g466750v5 (uncharacterized protein)
- CHLRE_02g103850v5 (uncharacterized protein)
- CHLRE_03g145747v5 (uncharacterized protein)
- CHLRE_16g673550v5 (uncharacterized protein)
- CHLRE_12g495300v5 (uncharacterized protein)
- CHLRE_17g705850v5 (uncharacterized protein)
- CHLRE_02g105500v5 (uncharacterized protein)
- CHLRE_01g004500v5 (uncharacterized protein)
- CHLRE_11g467717v5 (uncharacterized protein)
- CHLRE_10g455650v5 (uncharacterized protein)
- CHLRE_06g278350v5 (uncharacterized protein)
- CHLRE_06g294650v5 (uncharacterized protein)
- CHLRE_01g004300v5 (uncharacterized protein)
- CHLRE_12g519000v5 (uncharacterized protein)
- CHLRE_01g016528v5 (uncharacterized protein)
- CHLRE_06g250902v5 (uncharacterized protein)
- CHLRE_03g144627v5 (uncharacterized protein)
- CHLRE_01g053000v5 (uncharacterized protein)
- CHLRE_09g410650v5 (uncharacterized protein)
- CHLRE_11g481500v5 (uncharacterized protein)
- CHLRE_07g331550v5 (uncharacterized protein)
- CHLRE_03g161400v5 (uncharacterized protein)
- CHLRE_03g181300v5 (uncharacterized protein)
- CHLRE_17g705700v5 (uncharacterized protein)
- CHLRE_04g217959v5 (uncharacterized protein)
- CHLRE_12g528700v5 (uncharacterized protein)
- CHLRE_10g434750v5 (uncharacterized protein)
- CHLRE_05g237400v5 (uncharacterized protein)
- CHLRE_05g245900v5 (uncharacterized protein)
- CHLRE_14g627850v5 (uncharacterized protein)
- CHLRE_07g325400v5 (uncharacterized protein)

Amino acid metabolism > degradation (31):
- CHLRE_01g028423v5 (uncharacterized protein)
- CHLRE_01g029250v5 (uncharacterized protein)
- CHLRE_01g036850v5 (uncharacterized protein)
- CHLRE_01g051800v5 (uncharacterized protein)
- CHLRE_02g073200v5 (uncharacterized protein)
- CHLRE_02g081400v5 (uncharacterized protein)
- CHLRE_02g091200v5 (uncharacterized protein)
- CHLRE_02g091850v5 (uncharacterized protein)
- CHLRE_02g094300v5 (uncharacterized protein)
- CHLRE_03g181200v5 (3-methylcrotonyl-CoA carboxylase)
- CHLRE_05g245900v5 (uncharacterized protein)
- CHLRE_06g278098v5 (uncharacterized protein)
- CHLRE_06g278148v5 (uncharacterized protein)
- CHLRE_06g296400v5 (isovaleryl-CoA dehydrogenase)
- CHLRE_06g311050v5 (uncharacterized protein)
- CHLRE_07g337000v5 (uncharacterized protein)
- CHLRE_07g342800v5 (uncharacterized protein)
- CHLRE_08g370550v5 (uncharacterized protein)
- CHLRE_10g423550v5 (uncharacterized protein)
- CHLRE_10g426152v5 (uncharacterized protein)
- CHLRE_11g467617v5 (uncharacterized protein)
- CHLRE_12g485550v5 (hydroxymethylglutaryl-CoA lyase)
- CHLRE_12g520350v5 (uncharacterized protein)
- CHLRE_12g554953v5 (uncharacterized protein)
- CHLRE_13g607050v5 (uncharacterized protein)
- CHLRE_14g630859v5 (uncharacterized protein)
- CHLRE_16g648350v5 (uncharacterized protein)
- CHLRE_16g675650v5 (uncharacterized protein)
- CHLRE_16g687950v5 (uncharacterized protein)
- CHLRE_17g732802v5 (uncharacterized protein)
- CHLRE_18g749847v5 (uncharacterized protein)

Amino acid metabolism > amino acid racemization (2):
CHLRE_06g278261v5, CHLRE_06g278101v5
